Organism: Eucalyptus grandis
Source: MapMan bin assignment (PLAZA 5.0)

Genes assigned to this bin (1):
- LOC104425104 (uncharacterized LOC104425104)

MapMan bin: Cell wall organisation > sporopollenin > exine wall formation > primexine deposition factor (NPU)
Identifier: 21.8.3.3
Parent bin: Cell wall organisation > sporopollenin > exine wall formation
